Ubiquinone biosynthesis in Pseudomonas abyssi

Class: Cofactor biosynthesis. Proteins placed by automatic annotation (unreviewed entries).

Member: chorismate lyase (EC 4.1.3.40). Genes: ubiC (CNQ84_10645, A0A2A3MH25)
  chorismate = 4-hydroxybenzoate + pyruvate [RHEA:16505]
Member: 4-hydroxybenzoate polyprenyltransferase (EC 2.5.1.39). Genes: ubiA (CNQ84_10650, A0A2A3MHT1), ubiA (ASB58_17340, A0A395QYP1)
  all-trans-octaprenyl diphosphate + 4-hydroxybenzoate = 4-hydroxy-3-(all-trans-octaprenyl)benzoate + diphosphate [RHEA:27782]
Member: 2-methoxy-6-polyprenyl-1,4-benzoquinol methylase (EC 2.1.1.201); demethylmenaquinone methyltransferase (EC 2.1.1.163). Genes: ubiE (CNQ84_15630, A0A2A3MED0), ubiE (ASB58_18305, A0A395QZ24)
  a 2-methoxy-6-(all-trans-polyprenyl)benzene-1,4-diol + S-adenosyl-L-methionine = a 5-methoxy-2-methyl-3-(all-trans-polyprenyl)benzene-1,4-diol + S-adenosyl-L-homocysteine + H(+) [RHEA:28286]
  a 2-demethylmenaquinol + S-adenosyl-L-methionine = a menaquinol + S-adenosyl-L-homocysteine + H(+) [RHEA:42640]
Member: 4-hydroxy-3-polyprenylbenzoate decarboxylase (EC 4.1.1.98). Genes: ubiD (CNQ84_08715, A0A2A3MJ57), ubiD (ASB58_13975, A0A395R2Q0)
  a 4-hydroxy-3-(all-trans-polyprenyl)benzoate + H(+) = a 2-(all-trans-polyprenyl)phenol + CO2 [RHEA:41680]
Member: 3-demethylubiquinol 3-O-methyltransferase (EC 2.1.1.64); 2-polyprenyl-6-hydroxyphenol methylase (EC 2.1.1.222). Genes: ubiG (CNQ84_07070, A0A2A3MK30)
  a 3-demethylubiquinol + S-adenosyl-L-methionine = a ubiquinol + S-adenosyl-L-homocysteine + H(+) [RHEA:44380]
  a 3-(all-trans-polyprenyl)benzene-1,2-diol + S-adenosyl-L-methionine = a 2-methoxy-6-(all-trans-polyprenyl)phenol + S-adenosyl-L-homocysteine + H(+) [RHEA:31411]
Member: 3-demethoxyubiquinol 3-hydroxylase (EC 1.14.99.60). Genes: coq7 (CNQ84_18000, A0A2A3MDI2)
  a 5-methoxy-2-methyl-3-(all-trans-polyprenyl)benzene-1,4-diol + AH2 + O2 = a 3-demethylubiquinol + A + H2O [RHEA:50908]
Other members. Genes: ubiK (CNQ84_19885, A0A2A3MCQ1), ubiB (CNQ84_15640, A0A2A3MEG2), ubiJ (CNQ84_15635, A0A2A3MEN2), ubiV (CNQ84_14460, A0A2A3MF61), CNQ84_14515 (A0A2A3MF70), ubiU (CNQ84_14465, A0A2A3MFG0), ubiT (CNQ84_14455, A0A2A3MFP9), CNQ84_05000 (A0A2A3MJZ6), CNQ84_04995 (A0A2A3MK18), ubiJ (ASB58_18300, A0A395QXY6), ubiB (ASB58_18295, A0A395QXY9), ASB58_00485 (A0A395R725), ASB58_00480 (A0A395R742), ubiK (ASB58_13585, A0ACD6B2C6), coq7 (ASB58_18420, A0ACD6B2K7), ASB58_15145 (A0ACD6B2Y1), ubiC (ASB58_17345, A0ACD6B376), ubiG (ASB58_09620, A0ACD6B404)
